Organism: Amphibacillus xylanus NBRC 15112. Proteins placed by automatic annotation (unreviewed entries).

Sub-pathway: (R)-lactate from methylglyoxal
Step 2 of 2: hydroxyacylglutathione hydrolase (EC 3.1.2.6). Genes: gloB (AXY_23200, K0J4Z0)
  an S-(2-hydroxyacyl)glutathione + H2O = a 2-hydroxy carboxylate + glutathione + H(+) [RHEA:21864]

Pathway: methylglyoxal degradation (secondary metabolite metabolism) in Amphibacillus xylanus NBRC 15112.
